AMP biosynthesis via salvage pathway in Isosphaera pallida ATCC 43644

Class: Purine metabolism. Proteins placed by automatic annotation (unreviewed entries).

Sub-pathway: AMP from ADP
Step 1 of 1: adenylate kinase (EC 2.7.4.3). Genes: adk (Isop_2296, E8R6G3)
  AMP + ATP = 2 ADP [RHEA:12973]

Sub-pathway: AMP from adenine
Step 1 of 1: adenine phosphoribosyltransferase (EC 2.4.2.7). Genes: apt (Isop_1223, E8R6A8)
  AMP + diphosphate = 5-phospho-alpha-D-ribose 1-diphosphate + adenine [RHEA:16609]
